A KEGG organism pathway
Organism: Halorhabdus tiamatea (Prokaryotes > Archaea > Methanobacteriota > Halorhabdus)
The steps and any description are KEGG's general ones. This genome's genes are matched to them by orthology.

## Reaction sequence 1
Step 1: Glycerone phosphate <=> D-Glyceraldehyde 3-phosphate. D-Glyceraldehyde 3-phosphate <=> Glycerone phosphate (R01015, EC 5.3.1.1). Catalysed by triosephosphate isomerase (TIM): HTIA_0536, HTIA_0714.
Step 2: D-Glyceraldehyde 3-phosphate <=> 3-Phospho-D-glyceroyl phosphate. D-Glyceraldehyde 3-phosphate + Orthophosphate + NAD+ <=> 3-Phospho-D-glyceroyl phosphate + NADH + H+ (R01061, EC 1.2.1.12). Catalysed by glyceraldehyde 3-phosphate dehydrogenase (phosphorylating): HTIA_2318.
Step 3: 3-Phospho-D-glyceroyl phosphate <=> 3-Phospho-D-glycerate. ATP + 3-Phospho-D-glycerate <=> ADP + 3-Phospho-D-glyceroyl phosphate (R01512, EC 2.7.2.3). Catalysed by phosphoglycerate kinase: HTIA_2319.
Step 4: 3-Phospho-D-glycerate <=> 2-Phospho-D-glycerate. 2-Phospho-D-glycerate <=> 3-Phospho-D-glycerate (R01518, EC 5.4.2.12). Catalysed by 2,3-bisphosphoglycerate-independent phosphoglycerate mutase: HTIA_1461.
Step 5: 2-Phospho-D-glycerate <=> Phosphoenolpyruvate. 2-Phospho-D-glycerate <=> Phosphoenolpyruvate + H2O (R00658, EC 4.2.1.11). Catalysed by enolase 1/2/3: HTIA_2275.
Step 6: Phosphoenolpyruvate => Pyruvate. ATP + Pyruvate <=> ADP + Phosphoenolpyruvate (R00200, EC 2.7.1.40). Catalysed by pyruvate kinase: HTIA_1563.

## Reaction sequence 2 (genes listed for only part of it)
Step 1: alpha-D-Glucose => alpha-D-Glucose 6-phosphate. ATP + alpha-D-Glucose <=> ADP + alpha-D-Glucose 6-phosphate (R01786, EC 2.7.1.2). Catalysed by glucokinase: HTIA_1564.
Step 2: alpha-D-Glucose 6-phosphate <=> D-Fructose 6-phosphate (R13199, EC 5.3.1.9). Catalysed by glucose-6-phosphate isomerase: HTIA_2084.
Step 3: D-Fructose 6-phosphate => D-Fructose 1,6-bisphosphate. Reaction R00756 or R05805. No gene is listed for this step.
Step 4: D-Fructose 1,6-bisphosphate <=> Glycerone phosphate + D-Glyceraldehyde 3-phosphate (R01068, EC 4.1.2.13). Catalysed by fructose-bisphosphate aldolase / 2-amino-3,7-dideoxy-D-threo-hept-6-ulosonate synthase: HTIA_1098.
Step 5: Glycerone phosphate <=> D-Glyceraldehyde 3-phosphate. Reaction R01015 (HTIA_0536, HTIA_0714), as in step 1 of reaction sequence 1.
Step 6: D-Glyceraldehyde 3-phosphate <=> 3-Phospho-D-glyceroyl phosphate. Reaction R01061 (HTIA_2318), as in step 2 of reaction sequence 1.
Step 7: 3-Phospho-D-glyceroyl phosphate <=> 3-Phospho-D-glycerate. Reaction R01512 (HTIA_2319), as in step 3 of reaction sequence 1.
Step 8: 3-Phospho-D-glycerate <=> 2-Phospho-D-glycerate. Reaction R01518 (HTIA_1461), as in step 4 of reaction sequence 1.
Step 9: 2-Phospho-D-glycerate <=> Phosphoenolpyruvate. Reaction R00658 (HTIA_2275), as in step 5 of reaction sequence 1.
Step 10: Phosphoenolpyruvate => Pyruvate. Reaction R00200 (HTIA_1563), as in step 6 of reaction sequence 1.

## Further reactions
* Pyruvate <=> Acetyl-CoA. 2 Reduced ferredoxin + Acetyl-CoA + CO2 + 2 H+ <=> 2 Oxidized ferredoxin + Pyruvate + CoA (R01196, EC 1.2.7.1, 1.2.7.11). Catalysed by pyruvate ferredoxin oxidoreductase alpha subunit: HTIA_2753, porA (HTIA_1557); pyruvate ferredoxin oxidoreductase beta subunit: porB (HTIA_1556), HTIA_2752; pyruvate ferredoxin oxidoreductase delta subunit: porD (HTIA_1558); pyruvate ferredoxin oxidoreductase gamma subunit: porC (HTIA_1559); 2-oxoglutarate/2-oxoacid ferredoxin oxidoreductase subunit alpha: HTIA_0756; 2-oxoglutarate/2-oxoacid ferredoxin oxidoreductase subunit beta: HTIA_0757.
* beta-D-Glucose => beta-D-Glucose 6-phosphate. ATP + beta-D-Glucose <=> ADP + beta-D-Glucose 6-phosphate (R01600, EC 2.7.1.2). Catalysed by glucokinase: HTIA_1564.
* alpha-D-Glucose 6-phosphate <=> beta-D-Glucose 6-phosphate (R02739, EC 5.3.1.9). Catalysed by glucose-6-phosphate isomerase: HTIA_2084.
* alpha-D-Glucose 6-phosphate <=> beta-D-Fructose 6-phosphate (R02740, EC 5.3.1.9). Catalysed by glucose-6-phosphate isomerase: HTIA_2084.
* Acetyl-CoA => Acetate. ATP + Acetate + CoA <=> ADP + Acetyl-CoA + Orthophosphate (R00229, EC 6.2.1.13). Catalysed by acetate---CoA ligase (ADP-forming): HTIA_1968.
* Acetate => Acetyl-CoA. ATP + Acetate + CoA <=> AMP + Diphosphate + Acetyl-CoA (R00235, EC 6.2.1.1). Catalysed by acetyl-CoA synthetase: HTIA_2750.
* (S)-Lactate <=> Pyruvate. (S)-Lactate + NAD+ <=> Pyruvate + NADH + H+ (R00703, EC 1.1.1.27). Catalysed by L-lactate dehydrogenase: HTIA_2547.

## Compounds on the reference map, across all species
Pyruvate; Acetyl-CoA; D-Glucose; Acetate; Oxaloacetate; Thiamin diphosphate; Phosphoenolpyruvate; Acetaldehyde; D-Fructose 6-phosphate; D-Glucose 1-phosphate; Glycerone phosphate; D-Glyceraldehyde 3-phosphate; (S)-Lactate; 3-Phospho-D-glycerate; beta-D-Glucose; 3-Phospho-D-glyceroyl phosphate; alpha-D-Glucose; D-Fructose 1,6-bisphosphate; Ethanol; 2-Phospho-D-glycerate; alpha-D-Glucose 6-phosphate; 2,3-Bisphospho-D-glycerate; beta-D-Glucose 6-phosphate; Salicin; 2-(alpha-Hydroxyethyl)thiamine diphosphate; Arbutin; Arbutin 6-phosphate; Salicin 6-phosphate; Enzyme N6-(lipoyl)lysine; Enzyme N6-(dihydrolipoyl)lysine; [Dihydrolipoyllysine-residue acetyltransferase] S-acetyldihydrolipoyllysine

This pathway is Glycolysis / Gluconeogenesis - Halorhabdus tiamatea.
KEGG pathway hti00010
Class: Metabolism > Carbohydrate metabolism

Glycolysis is the process of converting glucose into pyruvate and generating small amounts of ATP (energy) and NADH (reducing power). It is a central pathway that produces important precursor metabolites: six-carbon compounds of glucose-6P and fructose-6P and three-carbon compounds of glycerone-P, glyceraldehyde-3P, glycerate-3P, phosphoenolpyruvate, and pyruvate. Acetyl-CoA, another important precursor metabolite, is produced by oxidative decarboxylation of pyruvate. When the enzyme genes of this pathway are examined in completely sequenced genomes, the reaction steps of three-carbon compounds from glycerone-P to pyruvate form a conserved core module, which is found in almost all organisms and which sometimes contains operon structures in bacterial genomes. Gluconeogenesis is a synthesis pathway of glucose from noncarbohydrate precursors. It is essentially a reversal of glycolysis with minor variations of alternative paths.

## Modules complete in this genome
* Glycolysis, core module involving three-carbon compounds (M00002)
* Pyruvate oxidation, pyruvate => acetyl-CoA (M00307)

## Related pathways
* Citrate cycle (TCA cycle); Pentose phosphate pathway; Starch and sucrose metabolism; Pyruvate metabolism; Propanoate metabolism; Carbon fixation by Calvin cycle
